# Protein translocation > endoplasmic reticulum > GET post-translational insertion system > GET4-GET5 scaffold subcomplex > GET3-recruitment component GET4

Organism: Spirodela polyrhiza
Source: MapMan bin assignment (PLAZA 5.0)

Genes assigned to this bin (1):
- Spipo23G0040900

Identifier: 23.3.2.3.1
Parent bin: Protein translocation > endoplasmic reticulum > GET post-translational insertion system > GET4-GET5 scaffold subcomplex
